vernolate biosynthesis II

Organism: Manihot esculenta
Source: CassavaCyc enzyme list, placed on PMN pathways by enzyme name (computationally predicted pathway/genome database)

Reaction steps:
1. 1-palmitoyl-2-linoleoyl-phosphatidylcholine + a reduced [NADPH-hemoprotein reductase] + dioxygen => 1-palmitoyl-2-vernoloyl-phosphatidylcholine + an oxidized [NADPH-hemoprotein reductase] + H2O (EC 1.14.14.M33; RXN-11671)
   enzyme: linoleate epoxidase, encoded by Manes.16G010300, Manes.17G005000, Manes.17G036900, Manes.08G159700, Manes.08G159800, Manes.13G121150, Manes.07G091600, Manes.09G130200

Genes (8): Manes.16G010300, Manes.17G005000, Manes.17G036900, Manes.08G159700, Manes.08G159800, Manes.13G121150, Manes.07G091600, Manes.09G130200

Identifier: PWY-7634
Synonyms: vernolic acid biosynthesis II
Pathway class: Vernolate Biosynthesis
Linked pathways: a [glycerolipid]-linoleate -> linoleate biosynthesis I (plants)
Expected taxonomic range: Viridiplantae
Expected taxonomic range: Viridiplantae
References: PMID 8267615, 8489257, 11842164, 9572738

Summary (from the reference record of this pathway):
General Background Vernolate (vernolic acid) is an unusual fatty acid with an 18-carbon chain that contains a cis double bond at position 9 and an epoxy group at positions 12-13. This unusual fatty acid is found in high concentration (from 60 up to 75%) in seed oils of several Asteraceae genera, including Stokesia, Vernonia, and Crepis [PMID 7033990], as well as certain Euphorbiaceae species such as Euphorbia lagascae and Bernardia pulchella. Small amount of vernolate and related epoxy fatty acids are also found in Avena sativa (white oat) [PMID 18707115]. Epoxy fatty acids are valuable products and are widely used as plastisizers. The ability of the epoxy group to crosslink makes vernolate-containing oils useful in adhesives and coating materials such as paint. It can also be used as a precursor of monomeric components of nylon-11 and nylon-12. Several types of enzymes have been reported to catalyze the synthesis of vernolate from linoleate. In Crepis palaestina a fatty acid desaturase-like enzyme is responsible for the epoxidation (see vernolate biosynthesis I) [PMID 9572738]. In the plant Euphorbia lagascae two different enzymes have been described - a peroxygenase that can epoxidize free linoleate to generate vernolate [PMID 8267615, 21784965] (see vernolate biosynthesis III), and a cytochrome P450 enzyme (this pathway). About This Pathway The cytochrome P450 has been reported to act on linoleate bound to phosphatidylcholine [PMID 8489257] as well as on free linoleate [PMID 8267615]. A cDNA encoding the enzyme, CYP726A1, was isolated from Euphorbia lagascae and heterologously expressed in yeast, confirming its proposed activity [PMID 11842164]. Its epoxygenase activity was demonstrated in an in vitro enzyme assay with the labeled substrate sn-1-palmitoyl-sn-2-[1[14C]linoleoyl-phosphatidylcholine. The epoxygenase activity was also demonstrated in an in vivo assay of the transgenic yeast cells when the growth medium was supplied with either linoleate or α-linolenate [PMID 11842164].
